Organism: Aurantimonas endophytica. Proteins placed by automatic annotation (unreviewed entries).

Sub-pathway: isocitrate from oxaloacetate
Step 1 of 2: citrate synthase (unknown stereospecificity) (EC 2.3.3.16); citrate (Si)-synthase (EC 2.3.3.1). Genes: GGR03_000530 (A0A7W6HAR6)
  oxaloacetate + acetyl-CoA + H2O = citrate + CoA + H(+) [RHEA:16845]
Step 2 of 2: aconitate hydratase (EC 4.2.1.3). Genes: GGR03_001658 (A0A7W6MP53)
  citrate = D-threo-isocitrate [RHEA:10336]
Step 2 of 2: aconitate hydratase (EC 4.2.1.3); 2-methylisocitrate dehydratase (EC 4.2.1.99). Genes: GGR03_002826 (A0A7W6HEF1)
  citrate = D-threo-isocitrate [RHEA:10336]
  (2S,3R)-3-hydroxybutane-1,2,3-tricarboxylate = 2-methyl-cis-aconitate + H2O [RHEA:17941]

Sub-pathway: succinate from succinyl-CoA (ligase route)
Step 1 of 1: succinate--CoA ligase (ADP-forming) (EC 6.2.1.5); succinate--CoA ligase (GDP-forming) (EC 6.2.1.4). Genes: sucD (GGR03_004152, A0A7W6HHK7)
  succinate + ATP + CoA = succinyl-CoA + ADP + phosphate [RHEA:17661]
  GTP + succinate + CoA = succinyl-CoA + GDP + phosphate [RHEA:22120]
Step 1 of 1: succinate--CoA ligase (ADP-forming) (EC 6.2.1.5); succinate--CoA ligase (GDP-forming) (EC 6.2.1.4); malate--CoA ligase (EC 6.2.1.9). Genes: sucC (GGR03_004153, A0A7W6HGY2)
  succinate + ATP + CoA = succinyl-CoA + ADP + phosphate [RHEA:17661]
  GTP + succinate + CoA = succinyl-CoA + GDP + phosphate [RHEA:22120]
  (S)-malate + ATP + CoA = (S)-malyl-CoA + ADP + phosphate [RHEA:26193]

Sub-pathway: fumarate from succinate (eukaryal route)
Step 1 of 1: succinate dehydrogenase (EC 1.3.5.1). Genes: GGR03_002785 (A0A7W6HEF0), GGR03_002788 (A0A7W6MQ93)
  a quinone + succinate = fumarate + a quinol [RHEA:40523]

Sub-pathway: (S)-malate from fumarate
Step 1 of 1: fumarate hydratase (EC 4.2.1.2). Genes: fumC (GGR03_001927, A0A7W6MPG2)
  (S)-malate = fumarate + H2O [RHEA:12460]

Not placed at a step:
Other members. Genes: GGR03_002938 (A0A7W6HEN6), GGR03_002784 (A0A7W6HEZ3), GGR03_001659 (A0A7W6MP61)

Pathway: tricarboxylic acid cycle (carbohydrate metabolism) in Aurantimonas endophytica.
